Organism: Peterkaempfera bronchialis. Proteins placed by automatic annotation (unreviewed entries).

Sub-pathway: dimethylallyl diphosphate from (2E)-4-hydroxy-3-methylbutenyl diphosphate
Step 1 of 1: 4-hydroxy-3-methylbut-2-enyl diphosphate reductase (EC 1.17.7.4). Genes: ispH (C7M71_019365, A0A345SZU6)
  isopentenyl diphosphate + 2 oxidized [2Fe-2S]-[ferredoxin] + H2O = (2E)-4-hydroxy-3-methylbut-2-enyl diphosphate + 2 reduced [2Fe-2S]-[ferredoxin] + 2 H(+) [RHEA:24488]
  dimethylallyl diphosphate + 2 oxidized [2Fe-2S]-[ferredoxin] + H2O = (2E)-4-hydroxy-3-methylbut-2-enyl diphosphate + 2 reduced [2Fe-2S]-[ferredoxin] + 2 H(+) [RHEA:24825]

Sub-pathway: dimethylallyl diphosphate from isopentenyl diphosphate
Step 1 of 1: isopentenyl-diphosphate Delta-isomerase (EC 5.3.3.2). Genes: idi (C7M71_004200, A0A345SSS0)
  isopentenyl diphosphate = dimethylallyl diphosphate [RHEA:23284]

Pathway: dimethylallyl diphosphate biosynthesis (isoprenoid biosynthesis) in Peterkaempfera bronchialis.
